L-methionine biosynthesis via de novo pathway in Gemella bergeri ATCC 700627

Class: Amino-acid biosynthesis. Proteins placed by automatic annotation (unreviewed entries).

Sub-pathway: L-homoserine from L-aspartate
Step 3 of 3: homoserine dehydrogenase (EC 1.1.1.3). Genes: HMPREF1983_00077 (U2QCI1)
  L-homoserine + NADP(+) = L-aspartate 4-semialdehyde + NADPH + H(+) [RHEA:15761]
